A KEGG organism pathway
Organism: Clavispora lusitaniae CBS 6936 (Eukaryotes > Fungi > Ascomycetes > Pichiomycetes)
The steps and any description are KEGG's general ones. This genome's genes are matched to them by orthology.

## Reactions
cis-4-Hydroxy-D-proline => 1-Pyrroline-4-hydroxy-2-carboxylate. cis-4-Hydroxy-D-proline + Oxygen <=> 1-Pyrroline-4-hydroxy-2-carboxylate + Hydrogen peroxide (R04221, EC 1.4.3.3). Catalysed by D-amino-acid oxidase: A9F13_07g03487, A9F13_20g00220, A9F13_24g00319.
D-Arginine => D-Ornithine. D-Arginine + H2O <=> D-Ornithine + Urea (R02458, EC 3.5.3.10). Catalysed by guanidinobutyrase / D-arginase: A9F13_02g03828, A9F13_04g03982.
D-Ornithine => 5-Amino-2-oxopentanoic acid. D-Ornithine + H2O + Oxygen <=> 5-Amino-2-oxopentanoic acid + Ammonia + Hydrogen peroxide (R02457, EC 1.4.3.3). Catalysed by D-amino-acid oxidase: A9F13_07g03487, A9F13_20g00220, A9F13_24g00319.
D-Arginine => 5-Guanidino-2-oxopentanoate. D-Arginine + H2O + Oxygen <=> 5-Guanidino-2-oxopentanoate + Ammonia + Hydrogen peroxide (R02923, EC 1.4.3.3). Catalysed by D-amino-acid oxidase: A9F13_07g03487, A9F13_20g00220, A9F13_24g00319.
D-Phenylalanine => N-Acetyl-D-phenylalanine. Acetyl-CoA + D-Phenylalanine <=> CoA + N-Acetyl-D-phenylalanine (R03903, EC 2.3.1.36). Catalysed by D-amino-acid N-acetyltransferase: A9F13_08g01155.
D-Proline => 1-Pyrroline-2-carboxylate. D-Proline + Oxygen <=> 1-Pyrroline-2-carboxylate + Hydrogen peroxide (R02894, EC 1.4.3.3). Catalysed by D-amino-acid oxidase: A9F13_07g03487, A9F13_20g00220, A9F13_24g00319.

The pathway described above: D-Amino acid metabolism - Clavispora lusitaniae CBS 6936
KEGG pathway clus00470
Class: Metabolism > Metabolism of other amino acids
